Phosphatidylethanolamine biosynthesis in Talaromyces marneffei ATCC 18224

Class: Phospholipid metabolism. Proteins placed by automatic annotation (unreviewed entries).

Sub-pathway: phosphatidylethanolamine from CDP-diacylglycerol
Step 1 of 2: CDP-diacylglycerol--serine O-phosphatidyltransferase (EC 2.7.8.8). Genes: PMAA_080330 (B6QES8)
  a CDP-1,2-diacyl-sn-glycerol + L-serine = a 1,2-diacyl-sn-glycero-3-phospho-L-serine + CMP + H(+) [RHEA:16913]
Step 2 of 2: phosphatidylserine decarboxylase (EC 4.1.1.65). Genes: PSD2 (PMAA_019030, B6Q314), PSD1 (PMAA_065890, B6QBS3)
  a 1,2-diacyl-sn-glycero-3-phospho-L-serine + H(+) = a 1,2-diacyl-sn-glycero-3-phosphoethanolamine + CO2 [RHEA:20828]

Not placed at a step:
Other members. Genes: PMAA_028250 (B6Q2P7)
